OPA1
Organism: Homo sapiens
Evidence: text mining, prediction, high-throughput screens or automatic expansion of pathway diagrams; not curated as such by hand
Identifier: O60313
Protein name: Dynamin-like GTPase OPA1, mitochondrial

Text-mined or predicted regulation:
1. E2F4 (Transcription factor E2F4) regulates transcription of OPA1 [HTRIdb, PAZAR, DoRothEA confidence D; PMID 17531812]
2. ESR1 (Estrogen receptor) regulates transcription of OPA1 [HTRIdb, PAZAR, DoRothEA confidence D; PMID 18414489]
3. FOXA1 (Hepatocyte nuclear factor 3-alpha) regulates transcription of OPA1 [PAZAR, DoRothEA confidence D; PMID 21572391]
4. Transcription factors without a cited paper, each regulates transcription of OPA1: ARID3A, FOXK2, GATA1, GFI1B, HIF1A, HMBOX1, NR4A1, PBX2, PKNOX1, SMAD1, SOX6, STAT5A, ZEB2, ZNF24, ZNF766 [ReMap, DoRothEA confidence D]; CEBPA, CTCF, E2F1, FOXP1, GATA2, GATA3, MITF, PRDM14, RUNX1, SOX2, SPI1, TAL1, TFAP2C, ZNF263 [PAZAR, DoRothEA confidence D]; ELF1, NRF1 [ENCODE-proximal]; EP300, FOSL1, FOSL2, HNF4G, JUNB, JUND, MAFF, MAFK, MAX [ENCODE-distal]; FOS, HNF4A [ENCODE-distal, PAZAR, DoRothEA confidence D]; STAT1 [ARACNe-GTEx, PAZAR, DoRothEA confidence D]; TFDP1 [JASPAR, ReMap, DoRothEA confidence C]